Organism: Schaalia cardiffensis F0333. Proteins placed by automatic annotation (unreviewed entries).

Member: tRNA-guanosine(34) preQ1 transglycosylase (EC 2.4.2.29). Genes: tgt (HMPREF9004_1335, N6X2E3)
  7-aminomethyl-7-carbaguanine + guanosine(34) in tRNA = 7-aminomethyl-7-carbaguanosine(34) in tRNA + guanine [RHEA:24104]

Pathway: tRNA-queuosine biosynthesis (trna modification) in Schaalia cardiffensis F0333.
